MapMan bin: Protein modification > targeting peptide maturation > mitochondrion > IMP inner mitochondrial membrane signal peptidase heterodimer > component IMP2
Species: Asparagus officinalis
Database: MapMan bin assignment (PLAZA 5.0)
Identifier: 18.11.2.1.2
Parent bin: Protein modification > targeting peptide maturation > mitochondrion > IMP inner mitochondrial membrane signal peptidase heterodimer

Genes assigned to this bin (1):
- evm.TU.AsparagusV1_01.2967.V1.1
